# Alanine, aspartate and glutamate metabolism - Anoxybacteroides amylolyticum
KEGG pathway aamy00250
Organism: Anoxybacteroides amylolyticum (Prokaryotes > Bacteria > Bacilli > Anoxybacteroides)
The steps and any description are KEGG's general ones. This genome's genes are matched to them by orthology.
Class: Metabolism > Amino acid metabolism

[Reactions]
4-Aminobutanoate <=> Succinate semialdehyde. 4-Aminobutanoate + 2-Oxoglutarate <=> Succinate semialdehyde + L-Glutamate (R01648, EC 2.6.1.19). Catalysed by 4-aminobutyrate aminotransferase / (S)-3-amino-2-methylpropionate transaminase / 5-aminovalerate transaminase: gabT (GFC30_2776).
L-Glutamate <=> Ammonia + 2-Oxoglutarate. L-Glutamate + NAD+ + H2O <=> 2-Oxoglutarate + Ammonia + NADH + H+ (R00243, EC 1.4.1.2). Catalysed by glutamate dehydrogenase: gudB (GFC30_2437).
L-Glutamate <=> Ammonia + 2-Oxoglutarate. L-Glutamate + NADP+ + H2O <=> 2-Oxoglutarate + Ammonia + NADPH + H+ (R00248, EC 1.4.1.13). Catalysed by glutamate synthase (NADPH) large chain: GFC30_2214, GFC30_894; glutamate synthase (NADPH) small chain: gltD (GFC30_2212).
L-Glutamine + 2-Oxoglutarate => L-Glutamate. 2 L-Glutamate + NADP+ <=> L-Glutamine + 2-Oxoglutarate + NADPH + H+ (R00114, EC 1.4.1.13). Catalysed by glutamate synthase (NADPH) large chain: GFC30_2214, GFC30_894; glutamate synthase (NADPH) small chain: gltD.
L-Glutamate => L-Glutamine. ATP + L-Glutamate + Ammonia <=> ADP + Orthophosphate + L-Glutamine (R00253, EC 6.3.1.2). Catalysed by glutamine synthetase: glnA (GFC30_1619), glnA (GFC30_1933).
L-Glutamine => Ammonia + L-Glutamate. L-Glutamine + H2O <=> L-Glutamate + Ammonia (R00256, EC 3.5.1.2, 6.3.5.5). Catalysed by carbamoyl-phosphate synthase large subunit: carB (GFC30_1133), carB (GFC30_1446); carbamoyl-phosphate synthase small subunit: carA (GFC30_1132), carA (GFC30_1445); phosphoribosylformylglycinamidine synthase subunit PurQ / glutaminase: purQ (GFC30_699).
L-Glutamine => Carbamoyl phosphate. 2 ATP + L-Glutamine + HCO3- + H2O <=> 2 ADP + Orthophosphate + L-Glutamate + Carbamoyl phosphate (R00575, EC 6.3.5.5). Catalysed by carbamoyl-phosphate synthase large subunit: carB; carbamoyl-phosphate synthase small subunit: carA.
2-Oxoglutaramate => 2-Oxoglutarate. 2-Oxoglutaramate + H2O <=> 2-Oxoglutarate + Ammonia (R00269, EC 3.5.1.3). Catalysed by omega-amidase: GFC30_1260.
L-Glutamine => D-Glucosamine 6-phosphate. L-Glutamine + D-Fructose 6-phosphate <=> L-Glutamate + D-Glucosamine 6-phosphate (R00768, EC 2.6.1.16). Catalysed by glutamine---fructose-6-phosphate transaminase (isomerizing): glmS (GFC30_3273).
L-Glutamine => 5-Phosphoribosylamine. 5-Phosphoribosylamine + Diphosphate + L-Glutamate <=> L-Glutamine + 5-Phospho-alpha-D-ribose 1-diphosphate + H2O (R01072, EC 2.4.2.14). Catalysed by amidophosphoribosyltransferase: purF (GFC30_701).
(S)-1-Pyrroline-5-carboxylate <=> L-Glutamate. (S)-1-Pyrroline-5-carboxylate + NAD+ + 2 H2O <=> L-Glutamate + NADH + H+ (R00707, EC 1.2.1.88). Catalysed by 1-pyrroline-5-carboxylate dehydrogenase: pruA (GFC30_2263), pruA (GFC30_715).
(S)-1-Pyrroline-5-carboxylate <=> L-Glutamate. (S)-1-Pyrroline-5-carboxylate + NADP+ + 2 H2O <=> L-Glutamate + NADPH + H+ (R00708, EC 1.2.1.88). Catalysed by 1-pyrroline-5-carboxylate dehydrogenase: pruA.
Pyruvate => L-Alanine. L-Alanine + NAD+ + H2O <=> Pyruvate + Ammonia + NADH + H+ (R00396, EC 1.4.1.1). Catalysed by alanine dehydrogenase: ald (GFC30_290).
2-Oxosuccinamate => Oxaloacetate. 2-Oxosuccinamate + H2O <=> Oxaloacetate + Ammonia (R00348, EC 3.5.1.3). Catalysed by omega-amidase: GFC30_1260.
L-Aspartate <=> Oxaloacetate. L-Aspartate + 2-Oxoglutarate <=> Oxaloacetate + L-Glutamate (R00355, EC 2.6.1.1). Catalysed by aspartate aminotransferase: GFC30_2367.
L-Aspartate => Oxaloacetate. L-Aspartate + H2O + Oxygen <=> Oxaloacetate + Ammonia + Hydrogen peroxide (R00357, EC 1.4.3.16, 1.4.3.2). Catalysed by L-aspartate oxidase: nadB (GFC30_2855); L-amino-acid oxidase: GFC30_2310.
L-Asparagine => L-Aspartate. L-Asparagine + H2O <=> L-Aspartate + Ammonia (R00485, EC 3.5.1.1). Catalysed by L-asparaginase: GFC30_1213.
L-Aspartate <=> L-Asparagine. ATP + L-Aspartate + L-Glutamine + H2O <=> AMP + Diphosphate + L-Asparagine + L-Glutamate (R00578, EC 6.3.5.4). Catalysed by asparagine synthase (glutamine-hydrolysing): asnB (GFC30_1075), asnB (GFC30_3142), asnB (GFC30_406).
L-Aspartate => N6-(1,2-Dicarboxyethyl)-AMP. GTP + IMP + L-Aspartate <=> GDP + Orthophosphate + N6-(1,2-Dicarboxyethyl)-AMP (R01135, EC 6.3.4.4). Catalysed by adenylosuccinate synthase: purA (GFC30_229).
N6-(1,2-Dicarboxyethyl)-AMP => Fumarate. N6-(1,2-Dicarboxyethyl)-AMP <=> Fumarate + AMP (R01083, EC 4.3.2.2). Catalysed by adenylosuccinate lyase: purB (GFC30_696).
L-Aspartate => N-Carbamoyl-L-aspartate. Carbamoyl phosphate + L-Aspartate <=> Orthophosphate + N-Carbamoyl-L-aspartate (R01397, EC 2.1.3.2). Catalysed by aspartate carbamoyltransferase catalytic subunit: pyrB (GFC30_1443).
L-Aspartate => N-(L-Arginino)succinate. ATP + L-Citrulline + L-Aspartate <=> AMP + Diphosphate + N-(L-Arginino)succinate (R01954, EC 6.3.4.5). Catalysed by argininosuccinate synthase: argG (GFC30_3072).
N-(L-Arginino)succinate => Fumarate. N-(L-Arginino)succinate <=> Fumarate + L-Arginine (R01086, EC 4.3.2.1). Catalysed by argininosuccinate lyase: argH (GFC30_3071).
